Flagellar assembly - Nitrosospira lacus
KEGG pathway nlc02040
Organism: Nitrosospira lacus (Prokaryotes > Bacteria > Betaproteobacteria > Nitrosospira)
Genes are placed on KEGG's reference pathway by orthology. The organism may not use every step.
Class: Cellular Processes > Cell motility

## Genes
- EBAPG3_009820: flagellar hook-basal body complex protein FliE [K02408]
- EBAPG3_009825: flagellar M-ring protein FliF [K02409]
- EBAPG3_009830: flagellar motor switch protein FliG [K02410]
- EBAPG3_009835: flagellar assembly protein FliH [K02411]
- fliI (EBAPG3_009840): flagellar protein export ATPase FliI [K02412; EC 7.4.2.8]
- fliJ (EBAPG3_009845): flagellar export protein FliJ [K02413]
- EBAPG3_009850: flagellar hook-length control protein FliK [K02414]
- EBAPG3_009865: flagellar basal body-associated protein FliL [K02415]
- EBAPG3_009870: flagellar motor switch protein FliM [K02416]
- EBAPG3_009875: flagellar motor switch protein FliN [K02417]
- fliO (EBAPG3_009880): flagellar biosynthetic protein FliO [K02418]
- fliP (EBAPG3_009885): flagellar biosynthetic protein FliP [K02419]
- fliQ (EBAPG3_009890): flagellar export apparatus protein FliQ [K02420]
- fliR (EBAPG3_009895): flagellar biosynthetic protein FliR [K02421]
- flhA (EBAPG3_009665): flagellar biosynthesis protein FlhA [K02400]
- EBAPG3_009660: flagellar biosynthesis protein FlhB [K02401]
- EBAPG3_009710: flagella basal body P-ring formation protein FlgA [K02386]
- EBAPG3_009715: flagellar basal body rod protein FlgB [K02387]
- flgC (EBAPG3_009720): flagellar basal body rod protein FlgC [K02388]
- EBAPG3_009725: flagellar biosynthesis protein FlgD [K02389]
- flgE (EBAPG3_009730): flagellar hook protein FlgE [K02390]
- flgF (EBAPG3_009735): flagellar basal-body rod protein FlgF [K02391]
- flgG (EBAPG3_009740): flagellar basal-body rod protein FlgG [K02392]
- EBAPG3_009745: flagellar basal body L-ring protein [K02393]
- EBAPG3_009750: flagellar biosynthesis protein FlgI [K02394]
- flgJ (EBAPG3_009755): flagellar assembly peptidoglycan hydrolase FlgJ [K02395]
- EBAPG3_009760: flagellar hook-associated protein FlgK [K02396]
- flgL (EBAPG3_009765): flagellar hook-associated protein 3 [K02397]
- EBAPG3_009785: flagellin [K02406]
- EBAPG3_009790: flagellin [K02406]
- EBAPG3_009795: flagellar hook protein FliD [K02407]
- fliS (EBAPG3_009800): flagellar protein FliS [K02422]
- EBAPG3_009805: flagellar protein FliT [K02423]
- motA (EBAPG3_009650): flagellar motor stator protein MotA [K02556]
- motC (EBAPG3_009685): flagellar motor protein [K02556]
- EBAPG3_009655: flagellar motor protein MotB [K02557]
- EBAPG3_009695: flagellar motor protein MotD [K02557]
- flgM (EBAPG3_009705): flagellar biosynthesis anti-sigma factor FlgM [K02398]
- EBAPG3_009700: flagellar protein FlgN [K02399]
- EBAPG3_013300: RNA polymerase sigma factor RpoD [K03086]
- EBAPG3_009640: flagellar transcriptional regulator FlhD [K02403]
- EBAPG3_009645: transcriptional regulator FlhC [K02402]
- EBAPG3_002290: RNA polymerase sigma-54 factor [K03092]
- fliA (EBAPG3_009680): RNA polymerase sigma factor FliA [K02405]
